Organism: Aspergillus wentii DTO 134E9. Proteins placed by automatic annotation (unreviewed entries).

Member: nitrite reductase [NAD(P)H] (EC 1.7.1.4); nitrite reductase (NADH) (EC 1.7.1.15). Genes: ASPWEDRAFT_40393 (A0A1L9RJY2)
  NH4(+) + 3 NAD(+) + 2 H2O = nitrite + 3 NADH + 5 H(+) [RHEA:24628]
  NH4(+) + 3 NADP(+) + 2 H2O = nitrite + 3 NADPH + 5 H(+) [RHEA:24632]

Pathway: nitrate reduction (assimilation) (nitrogen metabolism) in Aspergillus wentii DTO 134E9.
